# DNA damage response > homologous recombination repair (HR) > DNA resection MRE11-RAD50-NBS1 (MRN) complex > component RAD50

Organism: Brachypodium distachyon
Source: MapMan bin assignment (PLAZA 5.0)

Genes assigned to this bin (1):
- LOC100845007 (DNA repair protein RAD50)

Identifier: 14.3.3.2
Parent bin: DNA damage response > homologous recombination repair (HR) > DNA resection MRE11-RAD50-NBS1 (MRN) complex
